Lagging strand synthesis

Organism: Corchorus olitorius
Source: Plant Reactome R-COL-9675885

Inferred computationally, by protein orthology, from the curated rice pathway; names of forms and residue numbers follow that pathway's proteins.

Parent pathway: DNA strand Elongation

Steps in order:

1. Formation of Okazaki fragments
Inputs: Processive complex
Outputs: Processive complex:Okazaki fragment
Takes place in: nucleoplasm
Catalyst: DNA polymerase delta tetramer, DNA-directed DNA polymerase activity (EC 2.7.7.7)
Where:
  Processive complex = complex of DNA polymerase delta tetramer, RNA primer:DNA primer:origin duplex:PCNA homotrimer
  DNA polymerase delta tetramer = complex of A0A1R3KBI0, A0A1R3GPC0, Ghost homologue of POLD3, Ghost homologue of POLD4
  RNA primer:DNA primer:origin duplex:PCNA homotrimer = complex of RNA primer:origin duplex:DNA primer, PCNA homotrimer
  RNA primer:origin duplex:DNA primer = complex of DNA primer, RNA primer:origin duplex:DNA polymerase alpha:primase complex
  RNA primer:origin duplex:DNA polymerase alpha:primase complex = complex of RNA primer, origin of replication, DNA polymerase alpha:primase
  DNA polymerase alpha:primase = complex of A0A1R3K4F7, Ghost homologue of POLA2, Ghost homologue of POLA3, Ghost homologue of POLA4
  PCNA homotrimer = complex of 3 A0A1R3J6S1
  Processive complex:Okazaki fragment = complex of Processive complex, Okazaki fragment
Follows, from another pathway: Formation of Processive complex (in Leading strand synthesis)
Followed by: step 2

2. Formation of Flap intermediate
Inputs: Processive complex:Okazaki fragment
Outputs: Processive complex:Okazaki fragment:Flap
Takes place in: nucleoplasm
Where:
  Processive complex:Okazaki fragment:Flap = complex of Processive complex:Okazaki fragment, Flap
Followed by: step 3

3. Binding of RPA to the Flap
Inputs: RPA-C + Processive complex:Okazaki fragment:Flap
Outputs: Processive complex:Okazaki fragment:Flap:RPA heterotrimer
Takes place in: nucleoplasm
Where:
  RPA-C = complex of A0A1R3HDG4, A0A1R3JTS8, Ghost homologue of RPA2C
  Processive complex:Okazaki fragment:Flap:RPA heterotrimer = complex of Processive complex:Okazaki fragment:Flap, RPA-C

Members (6): A0A1R3GPC0, A0A1R3HDG4, A0A1R3J6S1, A0A1R3JTS8, A0A1R3K4F7, A0A1R3KBI0